Organism: Danio rerio

Receptors in cell-cell communication lists:
1. ackr4a: listed by ConnectomeDB2025; inferred from the human pair; PMID 23341447, 32480426
2. ccr10: listed by ConnectomeDB2025; inferred from the human pair; PMID 10706668
3. ccr11.1: listed by ConnectomeDB2025; inferred from the human pair; PMID 20002784
4. ccr7: listed by ConnectomeDB2025; inferred from the human pair; PMID 11342595, 9153236, 9507024

Ligand: ccl19a.1